Pathway: Insect hormone biosynthesis - Salmo salar (Atlantic salmon)
KEGG pathway sasa00981
Organism: Salmo salar (Atlantic salmon) (Eukaryotes > Animals > Fishes > other Teleostei)
The steps and any description are KEGG's general ones. This genome's genes are matched to them by orthology.
Class: Metabolism > Metabolism of terpenoids and polyketides

Reactions
* 2-trans,6-trans-Farnesal => Farnesoic acid. 2-trans,6-trans-Farnesal + NAD+ + H2O <=> Farnesoic acid + NADH + H+ (R08146, EC 1.2.1.3). Catalysed by aldehyde dehydrogenase (NAD+): al3a2 (100195398), aldh3a2 (100286782), ALDH2 (106578507), 106581512, aldh16a1 (106600758), aldh3a2b (106602847), 106605645, 106613311.
* Cholesterol => 7-Dehydrocholesterol. Cholesterol + Oxygen + NADH + H+ <=> 7-Dehydrocholesterol + NAD+ + 2 H2O (R11007, EC 1.14.19.21). Catalysed by cholesterol 7-desaturase: zgc:92275 (106565467).
* Cholesterol => 7-Dehydrocholesterol. Cholesterol + Oxygen + NADPH + H+ <=> 7-Dehydrocholesterol + NADP+ + 2 H2O (R11008, EC 1.14.19.21). Catalysed by cholesterol 7-desaturase: zgc:92275.
